Organism: Kocuria turfanensis. Proteins placed by automatic annotation (unreviewed entries).

Sub-pathway: (4-hydroxyphenyl)pyruvate from prephenate (NAD(+) route)
Step 1 of 1: prephenate dehydrogenase (EC 1.3.1.12). Genes: KTU01_21380 (A0A512IE89)
  prephenate + NAD(+) = 3-(4-hydroxyphenyl)pyruvate + CO2 + NADH [RHEA:13869]

Pathway: L-tyrosine biosynthesis (amino-acid biosynthesis) in Kocuria turfanensis.
